Pathway: Nucleotide excision repair - Roseovarius sp. AK1035
KEGG pathway rok03420
Organism: Roseovarius sp. AK1035 (Prokaryotes > Bacteria > Alphaproteobacteria > Roseovarius)
Derived from the reference map by orthology, which does not show that the pathway is active here.
Class: Genetic Information Processing > Replication and repair

Genes
RAK1035_3540: Transcription-repair coupling factor [K03723; EC 5.6.2.4]
RAK1035_3160: Excinuclease ABC subunit
RAK1035_0536: Excinuclease ABC subunit
RAK1035_1419: Excinuclease ABC subunit
